NADH dehydrogenase in Petrimonas mucosa ING2-E5A

Genome GCF_900095795.1 (Bacteroidota); 3 of 15 orthologous groups present.

- NuoI, Formate hydrogenlyase subunit 6/NADH:ubiquinone oxidoreductase 23 kD subunit (chain I) (COG1143; EC 7.1.1.2): ING2E5A_RS12380 (WP_071137666.1, 508 aa), ING2E5A_RS12855 (WP_071137751.1, 1188 aa), ING2E5A_RS14980 (WP_083373191.1, 77 aa)
  a ubiquinone + NADH + 5 H(+)(in) = a ubiquinol + NAD(+) + 4 H(+)(out)
- NuoF, NADH:ubiquinone oxidoreductase, NADH-binding 51 kD subunit (chain F) (COG1894; EC 7.1.1.2): ING2E5A_RS04080 (WP_071136311.1, 610 aa)
  a ubiquinone + NADH + 5 H(+)(in) = a ubiquinol + NAD(+) + 4 H(+)(out)
- NuoE, NADH:ubiquinone oxidoreductase 24 kD subunit (chain E) (COG1905; EC 7.1.1.2): ING2E5A_RS04090 (WP_071138183.1, 167 aa)
  a ubiquinone + NADH + 5 H(+)(in) = a ubiquinol + NAD(+) + 4 H(+)(out)
Not found in this genome: NuoB (COG0377), NuoD (COG0649), NuoK (COG0713), NuoA (COG0838), NuoJ (COG0839), NuoC (COG0852), NuoH (COG1005), NuoN (COG1007), NuoM (COG1008), NuoL (COG1009), NuoG (COG1034), NDUFA12 (COG3761)
